Fatty acid biosynthesis in Chthonomonas calidirosea T49

Class: Lipid metabolism. Proteins placed by automatic annotation (unreviewed entries).

Member: beta-ketoacyl-[acyl-carrier-protein] synthase III (EC 2.3.1.180); branched-chain beta-ketoacyl-[acyl-carrier-protein] synthase (EC 2.3.1.300). Genes: fabH (CCALI_00240, S0EUP8)
  malonyl-[ACP] + acetyl-CoA + H(+) = 3-oxobutanoyl-[ACP] + CO2 + CoA [RHEA:12080]
  2-methylpropanoyl-CoA + malonyl-[ACP] + H(+) = 4-methyl-3-oxopentanoyl-[ACP] + CO2 + CoA [RHEA:42268]
  3-methylbutanoyl-CoA + malonyl-[ACP] + H(+) = 5-methyl-3-oxohexanoyl-[ACP] + CO2 + CoA [RHEA:42272]
  (2S)-2-methylbutanoyl-CoA + malonyl-[ACP] + H(+) = (4S)-4-methyl-3-oxohexanoyl-[ACP] + CO2 + CoA [RHEA:42276]
Member: 3-oxoacyl-[acyl-carrier-protein] reductase (EC 1.1.1.100). Genes: CCALI_00238 (S0ESV2)
  a (3R)-hydroxyacyl-[ACP] + NADP(+) = a 3-oxoacyl-[ACP] + NADPH + H(+) [RHEA:17397]
Member: beta-ketoacyl-[acyl-carrier-protein] synthase I (EC 2.3.1.41); beta-ketoacyl-[acyl-carrier-protein] synthase II (EC 2.3.1.179). Genes: CCALI_00236 (S0EWI5)
  a fatty acyl-[ACP] + malonyl-[ACP] + H(+) = a 3-oxoacyl-[ACP] + holo-[ACP] + CO2 [RHEA:22836]
  (9Z)-hexadecenoyl-[ACP] + malonyl-[ACP] + H(+) = 3-oxo-(11Z)-octadecenoyl-[ACP] + holo-[ACP] + CO2 [RHEA:55040]
Other members. Genes: acpP (CCALI_00237, S0ESD6), CCALI_00888 (S0ETD7)
